IMP biosynthesis via salvage pathway in Pantoea coffeiphila

Class: Purine metabolism. Proteins placed by automatic annotation (unreviewed entries).

Sub-pathway: IMP from hypoxanthine
Step 1 of 1: hypoxanthine phosphoribosyltransferase (EC 2.4.2.8). Genes: CQW29_24765 (A0A2S9I4T5)
  GMP + diphosphate = guanine + 5-phospho-alpha-D-ribose 1-diphosphate [RHEA:25424]
  IMP + diphosphate = hypoxanthine + 5-phospho-alpha-D-ribose 1-diphosphate [RHEA:17973]

Sub-pathway: IMP from inosine
Step 1 of 1: inosine kinase (EC 2.7.1.73). Genes: gsk (CQW29_01005, A0A2S9IHH7)
  inosine + ATP = IMP + ADP + H(+) [RHEA:21140]
  guanosine + ATP = GMP + ADP + H(+) [RHEA:27710]
